Organism: Secale cereale
Source: MapMan bin assignment (PLAZA 5.0)

Genes assigned to this bin (2):
- GWHGASIY009910
- GWHGASIY034202

MapMan bin: Protein biosynthesis > ribosome biogenesis > rRNA biosynthesis > post-transcriptional rRNA modification > methylation > rRNA guanosine methyltransferase (RID2/Bud23/WBSCR22)
Identifier: 17.1.1.2.1.4
Parent bin: Protein biosynthesis > ribosome biogenesis > rRNA biosynthesis > post-transcriptional rRNA modification > methylation
